EMBL GEMs Jeotgalibacillus soli Cunha et al 2012 P9: genome-scale metabolic model of Jeotgalibacillus soli Cunha et al 2012 P9
Built automatically with CarveMe from the RefSeq genome (Machado et al. 2018, PMID 30192979).

The model has 1523 reactions, 1065 metabolites and 845 genes. Metabolites by compartment: cytosol 748, extracellular space 180, periplasm 137.
The model file names no subsystems; reactions are grouped by the subsystem or pathway that their identifiers have in BiGG, VMH, KEGG or MetaCyc, so a group may be only a fragment of its pathway.

Subsystems (reactions, genes):
- Exchange and demand reactions: 181, 0
- Cell Envelope Biosynthesis: 94, 33
- Transport: 92, 108
- Nucleotide Salvage Pathway: 92, 54
- Glycerophospholipid metabolism: 90, 15
- Cofactor and Prosthetic Group Biosynthesis: 90, 88
- Transport, Inner Membrane: 89, 37
- Alternate Carbon Metabolism: 84, 77
- Transport, Outer Membrane Porin: 70, 2
- Membrane Lipid Metabolism: 45, 21
- Transport, extracellular: 33, 37
- Arginine and proline metabolism: 31, 38
- Amino acids and related molecules: 29, 25
- Reactions with no subsystem: 24, 20
- Methionine Metabolism: 22, 14
- Tyrosine, Tryptophan, and Phenylalanine Metabolism: 21, 24
- Transport, Outer Membrane: 20, 2
- Inorganic Ion Transport and Metabolism: 20, 6
- Valine, leucine, and isoleucine metabolism: 19, 14
- Glycolysis / Gluconeogenesis: 19, 29
- Purine and Pyrimidine Biosynthesis: 18, 20
- Carbohydrates and related molecules: 15, 12
- Threonine and Lysine Metabolism: 13, 19
- Cysteine Metabolism: 12, 18
- Oxidative Phosphorylation: 12, 17
- Citric Acid Cycle: 11, 20
- Folate Metabolism: 11, 11
- Pyruvate metabolism: 10, 8
- Nucleotides and nucleic acids: 10, 7
- Histidine metabolism: 10, 11
- Pentose phosphate pathway: 10, 11
- Murein Recycling: 9, 7
- Glycine and Serine Metabolism: 9, 10
- Murein Biosynthesis: 8, 5
- Valine, leucine and isoleucine degradation: 7, 9
- Phosphate and sulfur: 7, 1
- Anaplerotic Reactions: 7, 8
- Lipids: 6, 7
- Nitrogen metabolism: 6, 3
- Lysine metabolism: 6, 3
- Coenzymes and prosthetic groups: 5, 5
- Methylglyoxal Metabolism: 5, 9
- Glutamate metabolism: 5, 6
- TCA cycle: 4, 7
- Alanine and Aspartate Metabolism: 4, 7
- Sulfur metabolism: 4, 2
- Purine metabolism: 4, 4
- Butanoate metabolism: 4, 6
- 4 hydroxyphenylacetate catabolism: 4, 2
- Pyrimidine metabolism: 4, 4
- Vitamins and Cofactor Biosynthesis: 4, 2
- NAD Metabolism: 4, 3
- Lipopolysaccharide Biosynthesis / Recycling: 4, 0
- Fatty Acid Degradation: 3, 8
- Nucleotide Metabolism: 3, 3
- Amino Acid Metabolism: 3, 2
- Glycerolipid metabolism: 3, 6
- Aromatic Compound degradation: 3, 2
- Aromatic Compounds Degradation, Toluene Pathway: 3, 2
- Membrane bioenergetics: 3, 3
- Fatty acid activation: 3, 3
- Glyoxylate and dicarboxylate metabolism: 3, 5
- Glyoxylate Metabolism: 3, 4
- Glycolysis: 2, 2
- Tyrosine metabolism: 2, 1
- Propanoate metabolism: 2, 4
- Nucleotides: 2, 2
- 1 2 Propanediol Catabolism: 2, 0
- Glycine, serine and threonine metabolism: 2, 4
- Starch and sucrose metabolism: 2, 3
- Other Amino Acid Metabolism: 2, 2
- Folate biosynthesis: 2, 2
- Pyrimidine catabolism: 2, 1
- Riboflavin metabolism: 2, 3
- Fatty Acid Metabolism: 2, 0
- Fructose and mannose metabolism: 2, 4
- Energy Metabolism: 2, 0
- Galactose metabolism: 2, 0
- Central Metabolism: 2, 4
- Biomass and maintenance functions: 2, 3
- Respiration: 2, 2
- Pentose and glucuronate interconversions: 2, 1
- Ubiquinone and other terpenoid-quinone biosynthesis: 1, 1
- Benzoate degradation: 1, 1
- Urea cycle and metabolism of amino groups: 1, 1
- Vitamins & Cofactor Biosynthesis: 1, 2
- Alternate Carbon, Butanediol Metabolism: 1, 7
- Purine metabolism (De novo): 1, 2
- Stickland Reaction: 1, 1
- Redox Metabolism: 1, 2
- Phenylalanine, tyrosine and tryptophan biosynthesis: 1, 2
- ATP-driven transport: 1, 3
- Alternate Carbon and Nitrogen source, Amines and Polyamines Metabolism: 1, 2
- Other function: 1, 1
- Phenylacetyl-CoA pathway: 1, 0
- Fatty acid synthesis: 1, 0
- Methane metabolism: 1, 4
- Photosynthesis: 1, 0
- Respiratory chain: 1, 0
- One carbon pool by folate: 1, 2
- Glutathione metabolism: 1, 1
- Terpenoid backbone biosynthesis: 1, 1
- Channel-type facilitator: 1, 6
- Nicotinate and nicotinamide metabolism: 1, 1
- Other: 1, 0
- Photorespiration/Glyoxylate Degredation: 1, 2
- Phenylalanine metabolism: 1, 0
- Putative Transporters: 1, 1
- Calvin cycle/Pentose phosphate pathway: 1, 1
- Starch metabolism: 1, 1
- Raffinose Metabolism: 1, 2
- Carbon fixation: 1, 0
- Secondary transporters: 1, 0
- Oxidoreduction of electron transfer metabolites: 1, 1
- SUCC transport: 1, 1
- FUM transport: 1, 0
- Cofactor and Prosthetic Group Metabolism: 1, 5
- Thiamine metabolism: 1, 2
- Tryptophan metabolism: 1, 3
- Aminosugar metabolism: 1, 2

Biomass reaction Biomass reaction: 0.000215957 10-Formyltetrahydrofolate + 0.497466 L-Alanine + 0.000215957 S-Adenosyl-L-methionine + 0.286451 L-Arginine + 0.233442 L-Asparagine + 0.233442 L-Aspartate + 52.4155 ATP + 0.00504062 Calcium + 0.00504062 Chloride + 0.000557809 Coenzyme A + 9.68419e-05 Co2+ + 0.129292 CTP + 0.000686609 Cu2+ + 0.0886878 L-Cysteine + 0.0253397 DATP + 0.0261638 DCTP + 0.0261638 DGTP + 0.0253397 DTTP + 0.000215957 Flavin adenine dinucleotide oxidized + 0.00650293 Fe2+ + 0.00756142 Fe3+ + 0.254849 L-Glutamine + 0.254849 L-Glutamate + 0.59329 Glycine + 0.208303 GTP + 47.0666 H2O + 0.0917461 L-Histidine + 0.281354 L-Isoleucine + 0.189029 Potassium + 0.436303 L-Leucine + 0.332324 L-Lysine + 0.148832 L-Methionine + 0.00840103 Magnesium + 0.000215957 5,10-Methylenetetrahydrofolate + 0.000669178 Mn2+ + 9.68419e-05 Menaquinol 8 + 0.00177318 Nicotinamide adenine dinucleotide + 0.000432883 Nicotinamide adenine dinucleotide phosphate + 0.179414 L-Phenylalanine + 0.214074 L-Proline + 0.000215957 Pyridoxal 5'-phosphate + 0.000215957 Riboflavin + 0.208977 L-Serine + 0.004201 Sulfate + 0.000215957 5,6,7,8-Tetrahydrofolate + 0.000215957 Thiamine diphosphate + 0.245675 L-Threonine + 0.0550478 L-Tryptophan + 0.133541 L-Tyrosine + 0.0968419 Undecaprenyl-diphospho-N-acetylmuramoyl-(N-acetylglucosamine)-L-ala-D-glu-meso-2,6-diaminopimeloyl-D-ala-D-ala + 0.139553 UTP + 0.409798 L-Valine + 0.000330231 Zinc => 52.2462 ADP + 52.2462 H+ + 52.242 Phosphate + 0.749462 Diphosphate